Ergosterol biosynthesis in Botryosphaeria dothidea

Class: Steroid metabolism. Proteins placed by automatic annotation (unreviewed entries).

Other members. Genes: GTA08_BOTSDO07974 (A0A8H4IM76)
